Regulon: Manes.04G141700 targets
Species: Manihot esculenta
Database: PlantRegMap
Method: promoter scan with the factor's binding motif, no further support

Genes with the motif in their promoter (626):
Manes.03G040500, Manes.18G074300, Manes.14G105400, Manes.06G156600, Manes.02G065400, Manes.15G126100, Manes.05G079100, Manes.01G027500, Manes.02G010000, Manes.01G067300, Manes.18G043000, Manes.01G246400, Manes.15G154500, Manes.08G010900, Manes.03G132400, Manes.02G199800, Manes.05G111000, Manes.14G052200, Manes.08G022300, Manes.11G162700, Manes.08G097300, Manes.09G106700, Manes.08G020900, Manes.08G132200, Manes.06G172300,
Manes.03G056000, Manes.04G010400, Manes.09G127900, Manes.14G124000, Manes.17G097600, Manes.03G095300, Manes.04G140700, Manes.06G036700, Manes.09G070600, Manes.14G113400, Manes.16G134000, Manes.17G051900, Manes.18G048600, Manes.01G213500, Manes.02G084400, Manes.02G212400, Manes.15G170900, Manes.17G004400, Manes.01G152200, Manes.14G143100, Manes.05G175100, Manes.06G016100, Manes.S010900, Manes.18G018300, Manes.11G019700,
Manes.07G037600, Manes.06G003700, Manes.01G132100, Manes.09G118200, Manes.13G042500, Manes.17G083100, Manes.17G099600, Manes.10G025200, Manes.13G070900, Manes.01G174500, Manes.09G007000, Manes.10G041000, Manes.01G079300, Manes.12G142700, Manes.10G005700, Manes.09G156400, Manes.15G097700, Manes.05G082800, Manes.02G016900, Manes.05G029000, Manes.01G029000, Manes.08G153000, Manes.02G089600, Manes.02G156700, Manes.01G082700,
Manes.01G107300, Manes.17G062800, Manes.11G159600, Manes.05G014300, Manes.06G089600, Manes.01G166100, Manes.09G147000, Manes.12G032400, Manes.16G125100, Manes.09G152900, Manes.18G141100, Manes.03G112000, Manes.13G106600, Manes.08G097400, Manes.16G111400, Manes.14G131000, Manes.10G151400, Manes.10G126100, Manes.04G047600, Manes.10G151500, Manes.03G168200, Manes.09G024600, Manes.11G021900, Manes.03G041300, Manes.10G028500,
Manes.16G093800, Manes.03G148400, Manes.09G036100, Manes.15G059100, Manes.15G110900, Manes.13G004000, Manes.06G042400, Manes.05G123500, Manes.18G120900, Manes.10G065100, Manes.09G156600, Manes.05G109800, Manes.15G007900, Manes.01G148600, Manes.02G173300, Manes.02G092600, Manes.14G065800, Manes.06G115900, Manes.01G189000, Manes.02G062200, Manes.08G030400, Manes.01G259000, Manes.07G052900, Manes.11G043100, Manes.06G100600,
Manes.17G032400, Manes.09G064900, Manes.15G045800, Manes.03G084500, Manes.04G131100, Manes.09G090100, Manes.13G146100, Manes.09G154300, Manes.07G073800, Manes.03G008600, Manes.S074200, Manes.06G103100, Manes.01G128800, Manes.15G141900, Manes.03G134200, Manes.08G006500, Manes.15G164300, Manes.01G199900, Manes.12G071700, Manes.10G000100, Manes.14G101400, Manes.05G058800, Manes.01G180900, Manes.01G206200, Manes.03G134100,
Manes.16G129500, Manes.13G034000, Manes.01G087000, Manes.15G152300, Manes.13G070800, Manes.09G173200, Manes.03G008000, Manes.04G112800, Manes.14G146400, Manes.13G063400, Manes.01G268800, Manes.10G041300, Manes.03G210700, Manes.12G143800, Manes.06G118600, Manes.13G143500, Manes.11G007000, Manes.06G055400, Manes.17G123800, Manes.S101700, Manes.05G193300, Manes.16G111300, Manes.13G092200, Manes.06G048100, Manes.12G075300,
Manes.16G064800, Manes.05G101000, Manes.03G043400, Manes.15G002600, Manes.15G056500, Manes.15G060600, Manes.13G003900, Manes.13G022700, Manes.15G176700, Manes.11G054200, Manes.01G179800, Manes.08G021400, Manes.09G156500, Manes.18G112800, Manes.12G040000, Manes.17G058100, Manes.07G015900, Manes.13G112100, Manes.05G047700, Manes.08G039200, Manes.S062000, Manes.07G123900, Manes.16G030600, Manes.01G129700, Manes.17G003800,
Manes.14G163800, Manes.04G117200, Manes.18G006000, Manes.02G048400, Manes.15G098100, Manes.03G058800, Manes.01G108800, Manes.10G126300, Manes.17G022100, Manes.04G035200, Manes.04G117100, Manes.03G042000, Manes.15G135700, Manes.01G235100, Manes.07G053700, Manes.17G038000, Manes.04G147100, Manes.15G162900, Manes.15G120300, Manes.17G069700, Manes.17G088500, Manes.17G063000, Manes.01G104000, Manes.12G079600, Manes.01G137100,
Manes.02G201700, Manes.06G119400, Manes.07G050700, Manes.08G111100, Manes.01G218800, Manes.17G093800, Manes.16G055000, Manes.12G013800, Manes.11G020800, Manes.02G028100, Manes.01G180000, Manes.08G053800, Manes.03G057300, Manes.08G001900, Manes.18G074100, Manes.14G110300, Manes.07G040200, Manes.09G048900, Manes.16G131200, Manes.07G140200, Manes.01G165300, Manes.04G110600, Manes.01G079600, Manes.06G092500, Manes.04G149800,
Manes.01G189500, Manes.16G079100, Manes.04G135200, Manes.04G146200, Manes.06G115700, Manes.12G067200, Manes.02G192700, Manes.16G021600, Manes.04G006200, Manes.03G149700, Manes.07G075300, Manes.03G086200, Manes.08G067200, Manes.09G038800, Manes.09G175600, Manes.12G156700, Manes.13G132600, Manes.04G057900, Manes.12G110700, Manes.01G267700, Manes.05G052500, Manes.08G084200, Manes.11G002500, Manes.06G022000, Manes.02G091100,
Manes.11G048600, Manes.02G175800, Manes.08G132300, Manes.05G099700, Manes.01G157000, Manes.01G220600, Manes.16G133900, Manes.11G054900, Manes.18G035300, Manes.01G160700, Manes.01G233600, Manes.04G071600, Manes.09G008500, Manes.03G197200, Manes.18G036400, Manes.11G074800, Manes.07G109100, Manes.16G040200, Manes.01G185900, Manes.08G027400, Manes.18G104000, Manes.14G174400, Manes.06G089000, Manes.09G101700, Manes.04G058100,
Manes.05G057400, Manes.S064900, Manes.04G112700, Manes.05G000100, Manes.01G072800, Manes.06G152100, Manes.14G080900, Manes.10G106600, Manes.03G156400, Manes.18G042900, Manes.03G201400, Manes.08G094900, Manes.13G052100, Manes.05G112000, Manes.01G122100, Manes.05G052400, Manes.15G115700, Manes.11G156700, Manes.06G094400, Manes.S103100, Manes.11G130700, Manes.S025500, Manes.02G012400, Manes.16G102100, Manes.09G053400,
Manes.04G106200, Manes.05G032700, Manes.05G065100, Manes.15G179100, Manes.11G104500, Manes.07G114800, Manes.01G227400, Manes.15G034600, Manes.02G095800, Manes.07G114900, Manes.14G035000, Manes.12G003500, Manes.06G098100, Manes.11G121300, Manes.05G119100, Manes.12G047600, Manes.12G131800, Manes.03G044300, Manes.01G065900, Manes.01G137800, Manes.16G048700, Manes.15G140500, Manes.18G013500, Manes.02G183300, Manes.12G117700,
Manes.02G084700, Manes.01G229000, Manes.02G155000, Manes.02G159500, Manes.01G119800, Manes.14G172300, Manes.18G049500, Manes.14G026800, Manes.09G154900, Manes.09G186900, Manes.01G108700, Manes.13G079900, Manes.S070600, Manes.13G135700, Manes.01G097600, Manes.15G018700, Manes.18G141800, Manes.04G077900, Manes.06G172400, Manes.17G014900, Manes.08G094000, Manes.11G092000, Manes.16G088800, Manes.16G095500, Manes.14G010700,
Manes.11G032300, Manes.10G000300, Manes.05G057900, Manes.11G114000, Manes.18G061700, Manes.06G040800, Manes.07G012300, Manes.02G141300, Manes.15G123200, Manes.03G147000, Manes.12G156200, Manes.14G163100, Manes.03G030300, Manes.13G005600, Manes.15G071300, Manes.03G002800, Manes.04G020400, Manes.14G136600, Manes.10G079800, Manes.02G076900, Manes.01G087300, Manes.06G173900, Manes.09G052700, Manes.S043900, Manes.11G019400,
Manes.14G014000, Manes.16G004000, Manes.11G011400, Manes.S112200, Manes.13G129200, Manes.17G091600, Manes.03G008100, Manes.03G144700, Manes.05G136900, Manes.04G131800, Manes.15G173600, Manes.14G163900, Manes.17G083400, Manes.05G188800, Manes.09G134800, Manes.09G036600, Manes.14G021000, Manes.08G122100, Manes.06G149100, Manes.14G113600, Manes.05G192000, Manes.03G103700, Manes.15G073400, Manes.02G083100, Manes.11G055300,
Manes.08G144000, Manes.06G137900, Manes.06G124600, Manes.02G164000, Manes.02G067700, Manes.09G095800, Manes.02G008300, Manes.09G112100, Manes.05G201900, Manes.13G131600, Manes.17G051000, Manes.04G043300, Manes.S050800, Manes.12G085100, Manes.05G127600, Manes.14G040500, Manes.10G123400, Manes.03G063200, Manes.05G106600, Manes.09G005200, Manes.08G133900, Manes.02G162100, Manes.18G100900, Manes.07G132500, Manes.04G162200,
Manes.05G151400, Manes.05G143000, Manes.01G247500, Manes.14G059500, Manes.03G079300, Manes.05G058000, Manes.04G035500, Manes.06G011400, Manes.16G073600, Manes.16G078300, Manes.S086400, Manes.16G068400, Manes.05G187200, Manes.S010800, Manes.09G055800, Manes.06G167000, Manes.03G211100, Manes.10G144700, Manes.03G188400, Manes.15G165500, Manes.06G021300, Manes.12G054100, Manes.05G158200, Manes.14G055400, Manes.15G055100,
Manes.13G036200, Manes.03G068300, Manes.10G100200, Manes.18G097700, Manes.04G143400, Manes.11G084200, Manes.13G131900, Manes.05G075000, Manes.02G181800, Manes.S067800, Manes.06G063100, Manes.07G071700, Manes.02G199600, Manes.15G018000, Manes.12G118300, Manes.06G165200, Manes.16G093200, Manes.09G055000, Manes.09G096600, Manes.09G042600, Manes.07G112300, Manes.06G002800, Manes.09G048100, Manes.01G181600, Manes.01G040100,
Manes.11G138400, Manes.17G110500, Manes.02G067200, Manes.08G036600, Manes.13G044800, Manes.09G079200, Manes.06G121300, Manes.15G110200, Manes.01G057700, Manes.03G058600, Manes.02G062500, Manes.14G106700, Manes.10G040400, Manes.03G144500, Manes.02G003800, Manes.13G111200, Manes.02G037800, Manes.17G010600, Manes.02G173400, Manes.04G125200, Manes.02G076800, Manes.05G006500, Manes.07G044100, Manes.07G029600, Manes.04G134300,
Manes.09G058500, Manes.09G000800, Manes.04G084300, Manes.05G058700, Manes.03G169500, Manes.15G000300, Manes.01G021700, Manes.10G087700, Manes.11G024800, Manes.15G097600, Manes.07G017100, Manes.01G063800, Manes.04G140600, Manes.04G111500, Manes.06G014200, Manes.08G143900, Manes.15G054800, Manes.09G058900, Manes.06G009500, Manes.01G146700, Manes.16G082400, Manes.17G101200, Manes.03G059300, Manes.04G143100, Manes.07G017600,
Manes.14G019800, Manes.17G096800, Manes.07G062200, Manes.06G069700, Manes.01G251900, Manes.16G012000, Manes.15G102200, Manes.08G127000, Manes.09G180400, Manes.05G075600, Manes.14G022800, Manes.05G072900, Manes.02G091000, Manes.13G108900, Manes.16G068500, Manes.01G088800, Manes.06G027800, Manes.18G096800, Manes.11G028400, Manes.10G009500, Manes.17G000800, Manes.08G001800, Manes.05G009700, Manes.14G081500, Manes.04G165200,
Manes.12G068000, Manes.18G079200, Manes.13G069600, Manes.09G175000, Manes.11G128200, Manes.12G046500, Manes.11G050200, Manes.05G008700, Manes.12G093500, Manes.05G092400, Manes.07G104400, Manes.15G056400, Manes.02G118000, Manes.07G087100, Manes.04G019500, Manes.01G194400, Manes.16G071000, Manes.02G161600, Manes.15G018800, Manes.09G040200, Manes.18G099700, Manes.09G040300, Manes.04G077000, Manes.02G054600, Manes.06G078200,
Manes.13G080400, Manes.08G064200, Manes.01G140200, Manes.17G120100, Manes.11G030300, Manes.10G004500, Manes.03G012300, Manes.03G109000, Manes.06G157700, Manes.13G061800, Manes.04G002200, Manes.02G070500, Manes.13G078000, Manes.09G073000, Manes.15G186100, Manes.08G161700, Manes.04G009200, Manes.09G037900, Manes.03G061200, Manes.09G080000, Manes.06G155800, Manes.01G101400, Manes.13G032300, Manes.06G048900, Manes.05G081900,
Manes.09G068000
